Citrate cycle (TCA cycle) - Aureimonas sp. SA4125
KEGG pathway auz00020
Organism: Aureimonas sp. SA4125 (Prokaryotes > Bacteria > Alphaproteobacteria > Aureimonas)
Derived from the reference map by orthology, which does not show that the pathway is active here.
Class: Metabolism > Carbohydrate metabolism

The citrate cycle (TCA cycle, Krebs cycle) is an important aerobic pathway for the final steps of the oxidation of carbohydrates and fatty acids. The cycle starts with acetyl-CoA, the activated form of acetate, derived from glycolysis and pyruvate oxidation for carbohydrates and from beta oxidation of fatty acids. The two-carbon acetyl group in acetyl-CoA is transferred to the four-carbon compound of oxaloacetate to form the six-carbon compound of citrate. In a series of reactions two carbons in citrate are oxidized to CO2 and the reaction pathway supplies NADH for use in the oxidative phosphorylation and other metabolic processes. The pathway also supplies important precursor metabolites including 2-oxoglutarate. At the end of the cycle the remaining four-carbon part is transformed back to oxaloacetate. According to the genome sequence data, many organisms seem to lack genes for the full cycle, but contain genes for specific segments.

## Citrate cycle (TCA cycle, Krebs cycle) (module M00009, complete in this genome)
(1) Acetyl-CoA + Oxaloacetate <=> Citrate. Citrate + CoA <=> Acetyl-CoA + H2O + Oxaloacetate (R00351, EC 2.3.3.1). Catalysed by citrate synthase: gltA (Sa4125_22350).
(2) Citrate <=> Isocitrate. Citrate <=> cis-Aconitate + H2O (R01325, EC 4.2.1.3). Catalysed by aconitate hydratase: Sa4125_42100. Then: Isocitrate <=> cis-Aconitate + H2O (R01900, EC 4.2.1.3). Catalysed by aconitate hydratase: Sa4125_42100. Alternatively: Citrate <=> Isocitrate (R01324, EC 4.2.1.3). Catalysed by aconitate hydratase: Sa4125_42100.
(3) Isocitrate => 2-Oxoglutarate. Isocitrate + NADP+ <=> Oxalosuccinate + NADPH + H+ (R01899, EC 1.1.1.42). Catalysed by isocitrate dehydrogenase: Sa4125_26210. Then: Oxalosuccinate <=> 2-Oxoglutarate + CO2 (R00268, EC 1.1.1.42). Catalysed by isocitrate dehydrogenase: Sa4125_26210. Alternatively: Isocitrate + NADP+ <=> 2-Oxoglutarate + CO2 + NADPH + H+ (R00267, EC 1.1.1.42). Catalysed by isocitrate dehydrogenase: Sa4125_26210.
(4) 2-Oxoglutarate + Enzyme N6-(lipoyl)lysine => [Dihydrolipoyllysine-residue succinyltransferase] S-succinyldihydrolipoyllysine. 2-Oxoglutarate + Thiamin diphosphate <=> 3-Carboxy-1-hydroxypropyl-ThPP + CO2 (R00621, EC 1.2.4.2). Catalysed by 2-oxoglutarate dehydrogenase E1 component: sucA (Sa4125_43470). Then: 3-Carboxy-1-hydroxypropyl-ThPP + Enzyme N6-(lipoyl)lysine <=> [Dihydrolipoyllysine-residue succinyltransferase] S-succinyldihydrolipoyllysine + Thiamin diphosphate (R03316, EC 1.2.4.2). Catalysed by 2-oxoglutarate dehydrogenase E1 component: sucA. Alternatively: 2-Oxoglutarate + Enzyme N6-(lipoyl)lysine <=> [Dihydrolipoyllysine-residue succinyltransferase] S-succinyldihydrolipoyllysine + CO2 (R01700, EC 1.2.4.2). Catalysed by 2-oxoglutarate dehydrogenase E1 component: sucA.
(5) [Dihydrolipoyllysine-residue succinyltransferase] S-succinyldihydrolipoyllysine <=> Succinyl-CoA + Enzyme N6-(dihydrolipoyl)lysine. Succinyl-CoA + Enzyme N6-(dihydrolipoyl)lysine <=> CoA + [Dihydrolipoyllysine-residue succinyltransferase] S-succinyldihydrolipoyllysine (R02570, EC 2.3.1.61). Catalysed by 2-oxoglutarate dehydrogenase E2 component (dihydrolipoamide succinyltransferase): Sa4125_43460.
(6) Enzyme N6-(dihydrolipoyl)lysine <=> Enzyme N6-(lipoyl)lysine. Enzyme N6-(dihydrolipoyl)lysine + NAD+ <=> Enzyme N6-(lipoyl)lysine + NADH + H+ (R07618, EC 1.8.1.4). Catalysed by dihydrolipoyl dehydrogenase: lpdA1 (Sa4125_22150), lpdA2 (Sa4125_43410).
(7) Succinyl-CoA <=> Succinate. ATP + Succinate + CoA <=> ADP + Orthophosphate + Succinyl-CoA (R00405, EC 6.2.1.5). Catalysed by succinyl-CoA synthetase alpha subunit: Sa4125_43480; succinyl-CoA synthetase beta subunit: sucC (Sa4125_43510).
(8) Succinate <=> Fumarate. Quinone + Succinate <=> Hydroquinone + Fumarate (R02164, EC 1.3.5.1). Catalysed by succinate dehydrogenase flavoprotein subunit: sdhA (Sa4125_41760); succinate dehydrogenase iron-sulfur subunit: sdhB (Sa4125_41680); succinate dehydrogenase cytochrome b subunit: Sa4125_41780; succinate dehydrogenase membrane anchor subunit: Sa4125_41770.
(9) Fumarate <=> (S)-Malate. (S)-Malate <=> Fumarate + H2O (R01082, EC 4.2.1.2). Catalysed by fumarate hydratase, class II: fumC (Sa4125_03450).
(10) (S)-Malate <=> Oxaloacetate. (S)-Malate + NAD+ <=> Oxaloacetate + NADH + H+ (R00342, EC 1.1.1.37). Catalysed by malate dehydrogenase: mdh (Sa4125_43520).

## Pyruvate oxidation, pyruvate => acetyl-CoA (module M00307, complete in this genome)
(1) Pyruvate + Thiamin diphosphate => 2-(alpha-Hydroxyethyl)thiamine diphosphate. Pyruvate + Thiamin diphosphate <=> 2-(alpha-Hydroxyethyl)thiamine diphosphate + CO2 (R00014, EC 1.2.4.1). Catalysed by pyruvate dehydrogenase E1 component subunit alpha: pdhA (Sa4125_22190); pyruvate dehydrogenase E1 component subunit beta: Sa4125_22180.
(2) 2-(alpha-Hydroxyethyl)thiamine diphosphate + Enzyme N6-(lipoyl)lysine <=> [Dihydrolipoyllysine-residue acetyltransferase] S-acetyldihydrolipoyllysine + Thiamin diphosphate (R03270, EC 1.2.4.1). Catalysed by pyruvate dehydrogenase E1 component subunit alpha: pdhA; pyruvate dehydrogenase E1 component subunit beta: Sa4125_22180.
(3) [Dihydrolipoyllysine-residue acetyltransferase] S-acetyldihydrolipoyllysine <=> Acetyl-CoA + Enzyme N6-(dihydrolipoyl)lysine. Acetyl-CoA + Enzyme N6-(dihydrolipoyl)lysine <=> CoA + [Dihydrolipoyllysine-residue acetyltransferase] S-acetyldihydrolipoyllysine (R02569, EC 2.3.1.12). Catalysed by pyruvate dehydrogenase E2 component (dihydrolipoyllysine-residue acetyltransferase): pdhC (Sa4125_22170).
  Alternative to steps 1-3: Pyruvate => Acetyl-CoA. Pyruvate + CoA + NAD+ <=> Acetyl-CoA + CO2 + NADH + H+ (R00209, EC 1.2.1.104). Catalysed by pyruvate dehydrogenase E1 component subunit alpha: pdhA; pyruvate dehydrogenase E1 component subunit beta: Sa4125_22180; dihydrolipoyl dehydrogenase: lpdA1, lpdA2; pyruvate dehydrogenase E2 component (dihydrolipoyllysine-residue acetyltransferase): pdhC.
(4) Enzyme N6-(dihydrolipoyl)lysine <=> Enzyme N6-(lipoyl)lysine. Reaction R07618 (lpdA1, lpdA2), as in step 6 of module M00009.

## Further reactions
  Oxaloacetate => Phosphoenolpyruvate. ATP + Oxaloacetate <=> ADP + Phosphoenolpyruvate + CO2 (R00341, EC 4.1.1.49). Catalysed by phosphoenolpyruvate carboxykinase (ATP): pckA (Sa4125_45790).
  Pyruvate => Oxaloacetate. ATP + Pyruvate + HCO3- <=> ADP + Orthophosphate + Oxaloacetate (R00344, EC 6.4.1.1). Catalysed by pyruvate carboxylase: Sa4125_37900.

## Compounds on the reference map, across all species
Pyruvate; Acetyl-CoA; 2-Oxoglutarate; Oxaloacetate; Succinate; Thiamin diphosphate; Phosphoenolpyruvate; Succinyl-CoA; Fumarate; (S)-Malate; Citrate; Isocitrate; cis-Aconitate; 2-(alpha-Hydroxyethyl)thiamine diphosphate; Oxalosuccinate; 3-Carboxy-1-hydroxypropyl-ThPP; Enzyme N6-(lipoyl)lysine; Enzyme N6-(dihydrolipoyl)lysine; [Dihydrolipoyllysine-residue succinyltransferase] S-succinyldihydrolipoyllysine; [Dihydrolipoyllysine-residue acetyltransferase] S-acetyldihydrolipoyllysine

## Modules complete in this genome
  Citrate cycle, first carbon oxidation, oxaloacetate => 2-oxoglutarate (M00010)
  Citrate cycle, second carbon oxidation, 2-oxoglutarate => oxaloacetate (M00011)
  Gluconeogenesis, oxaloacetate => fructose-6P (M00003)
  Citrate cycle (TCA cycle, Krebs cycle) (M00009)
  Pyruvate oxidation, pyruvate => acetyl-CoA (M00307)

## Related pathways
  Glycolysis / Gluconeogenesis; Ascorbate and aldarate metabolism; Fatty acid biosynthesis; Fatty acid degradation; Oxidative phosphorylation; Arginine biosynthesis; Alanine, aspartate and glutamate metabolism; Valine, leucine and isoleucine degradation; Tyrosine metabolism; D-Amino acid metabolism; Glyoxylate and dicarboxylate metabolism
